# Coenzyme metabolism > iron-sulfur cluster assembly machinery > cytosolic CIA system > assembly phase > electron donor complex > component TAH18

Organism: Glycine max
Source: MapMan bin assignment (PLAZA 5.0)

Genes assigned to this bin (1):
- LOC100811073 (NADPH-dependent diflavin oxidoreductase 1)

Identifier: 7.11.3.1.1.2
Parent bin: Coenzyme metabolism > iron-sulfur cluster assembly machinery > cytosolic CIA system > assembly phase > electron donor complex
